1-deoxy-D-xylulose 5-phosphate biosynthesis in Janthinobacterium tructae

Class: Metabolic intermediate biosynthesis. Proteins placed by automatic annotation (unreviewed entries).

Sub-pathway: 1-deoxy-D-xylulose 5-phosphate from D-glyceraldehyde 3-phosphate and pyruvate
Step 1 of 1: 1-deoxy-D-xylulose-5-phosphate synthase (EC 2.2.1.7). Genes: dxs (FJQ89_22250, A0A4Y6RK95)
  D-glyceraldehyde 3-phosphate + pyruvate + H(+) = 1-deoxy-D-xylulose 5-phosphate + CO2 [RHEA:12605]
